# Rnft1
Organism: Mus musculus (translated from human by orthology)
Evidence: text mining, prediction, high-throughput screens or automatic expansion of pathway diagrams; not curated as such by hand
Identifier: Q9DCN7
Protein name: E3 ubiquitin-protein ligase RNFT1

Text-mined or predicted regulation:
- E2f4 (Transcription factor E2F4) regulates transcription of Rnft1 [HTRIdb, PAZAR, DoRothEA confidence D; PMID 17531812]
- Transcription factors without a cited paper, each regulates transcription of Rnft1: Cebpa, Epas1, Esr1, Ets1, Fos, Foxa1, Gata3, Stat1, Tfap2c [PAZAR, DoRothEA confidence D]; Ctcf, E2f1, Myc [ENCODE-proximal]; Egr1 [JASPAR, PAZAR, DoRothEA confidence C]